Organism: Trochodendron aralioides
Source: MapMan bin assignment (PLAZA 5.0)

Genes assigned to this bin (3):
- TAR636G2996
- TAR381G0137
- TAR625G0456

MapMan bin: RNA processing > RNA 3'-end processing > mRNA polyadenylation > Cleavage and Polyadenylation Specificity Factor (CPSF) complex > component Symplekin/Pta1
Identifier: 16.3.1.2.9
Parent bin: RNA processing > RNA 3'-end processing > mRNA polyadenylation > Cleavage and Polyadenylation Specificity Factor (CPSF) complex
